Putrescine degradation in Fulmarus glacialis

Class: Amine and polyamine degradation. Proteins placed by automatic annotation (unreviewed entries).

Sub-pathway: N-acetylputrescine from putrescine
Step 1 of 1: diamine N-acetyltransferase (EC 2.3.1.57). Genes: N327_11361 (A0A093JLA9)
  an alkane-alpha,omega-diamine + acetyl-CoA = an N-acetylalkane-alpha,omega-diamine + CoA + H(+) [RHEA:11116]
  spermidine + acetyl-CoA = N(1)-acetylspermidine + CoA + H(+) [RHEA:28150]
  spermine + acetyl-CoA = N(1)-acetylspermine + CoA + H(+) [RHEA:33099]
